Erythritol degradation in Methylobacterium nonmethylotrophicum

Class: Carbohydrate metabolism. Proteins placed by automatic annotation (unreviewed entries).

Member: L-erythrulose-1-phosphate isomerase (EC 5.3.1.33). Genes: tpiA (EU555_01475, A0A4Z0NYA9)
  L-erythrulose 1-phosphate = D-erythrulose 4-phosphate [RHEA:49588]
